pyrimidine deoxyribonucleotides de novo biosynthesis II

Organism: Dianthus caryophyllus
Source: CarnationCyc enzyme list, placed on PMN pathways by enzyme name (computationally predicted pathway/genome database)

Identifier: PWY-7187
Pathway class: Pyrimidine Deoxyribonucleotide De Novo Biosynthesis
Part of: superpathway of pyrimidine deoxyribonucleotides de novo biosynthesis (E. coli)
Linked pathways: dCTP -> pyrimidine deoxyribonucleotides de novo biosynthesis I
Evidence in the reference record: experimental

Reaction steps:
1. formate + CTP + H+ => dCTP + CO2 + H2O (EC 1.1.98.6; RXN0-723)
   no enzyme is linked to this step in the database
2. H+ + H2O + dCTP => ammonium + dUTP (EC 3.5.4.13; DCTP-DEAM-RXN)
   no enzyme is linked to this step in the database
3. formate + UTP + H+ => dUTP + CO2 + H2O (EC 1.1.98.6; RXN0-724)
   no enzyme is linked to this step in the database
4. dUTP + H2O => H+ + dUMP + diphosphate (EC 3.6.1.23, 3.6.1.9; DUTP-PYROP-RXN)
   enzyme: dUTP diphosphatase, encoded by DCA36607, DCA688, DCA1680
   follows step 2
5. a 5,10-methylenetetrahydrofolate + dUMP => dTMP + a 7,8-dihydrofolate (EC 2.1.1.45; THYMIDYLATESYN-RXN)
   enzyme: thymidylate synthase, encoded by DCA60772, DCA51933, DCA51934, DCA62373
6. ATP + dTMP => ADP + dTDP (EC 2.7.4.12, 2.7.4.13, 2.7.4.9; DTMPKI-RXN)
   enzyme: dTMP kinase, encoded by DCA16048
7. ATP + dTDP => ADP + dTTP (EC 2.7.4.6; DTDPKIN-RXN)
   no enzyme is linked to this step in the database

Genes (8): DCA36607, DCA688, DCA1680, DCA60772, DCA51933, DCA51934, DCA62373, DCA16048
